Organism: Homo sapiens
Evidence: text mining, prediction, high-throughput screens or automatic expansion of pathway diagrams; not curated as such by hand

Text-mined or predicted regulation:
- Transcription factors without a cited paper, each regulates transcription of [this gene product]: ATF1, ATF3, ATF7, BHLHE40, CREB1, CREB3L1, CREM, CTCFL, CXXC4, E2F6, ELF1, ERG, FLI1, FOXK2, FOXP2, GABPA, HMGN3, IKZF1, IRF1, IRF2, KDM5B, KLF4, KLF9, MAF, MAX, MAZ, MBD3, MNT, MXI1, MYB, MYC, MYCN, MYNN, NEUROD1, NFE2L2, NFKB1, NFYA, NFYB, NR2F1, NRF1, PAX5, PBX2, PKNOX1, POU5F1, RARA, SIX5, SMAD1, SMAD5, SNAI2, SOX9, SREBF1, SREBF2, TBP, TCF12, TCF3, TFAP2A, TFDP1, THAP1, USF1, USF2, YY1, ZEB1, ZHX1, ZKSCAN1, ZNF143, ZNF207, ZNF384 [ReMap, DoRothEA confidence D]; CEBPA, HNF4A, PRDM14 [HOCOMOCO, PAZAR, DoRothEA confidence C]; CTCF, ZNF263 [ENCODE-proximal, PAZAR, ReMap, DoRothEA confidence B]; E2F1, ETS1 [PAZAR, ReMap, DoRothEA confidence B]; EGR1 [HOCOMOCO, PAZAR, ReMap, DoRothEA confidence B]; ESR1, FOS, FOXA1, FOXP1, MITF, STAT1, TFAP2C, TP53 [PAZAR, DoRothEA confidence D]; GFI1B, HSF1, KLF13 [JASPAR, ReMap, DoRothEA confidence C]; JUN, ZEB2 [ARACNe-GTEx, ReMap, DoRothEA confidence C]; KLF1, KLF5, KLF6, RELB, REST, SP4 [HOCOMOCO, ReMap, DoRothEA confidence C]; NR2F2 [ARACNe-GTEx, HOCOMOCO, ReMap, DoRothEA confidence B]; RFX5, ZBTB7A [ENCODE-proximal, ReMap, DoRothEA confidence D]

Target: LTBP4
Identifier: Q8N2S1
Protein name: Latent-transforming growth factor beta-binding protein 4